Organism: Halomonas huangheensis. Proteins placed by automatic annotation (unreviewed entries).

Sub-pathway: L-ectoine from L-aspartate 4-semialdehyde
Step 1 of 3: diaminobutyrate--2-oxoglutarate transaminase (EC 2.6.1.76). Genes: BJB45_16515 (W1NBF4)
  L-2,4-diaminobutanoate + 2-oxoglutarate = L-aspartate 4-semialdehyde + L-glutamate [RHEA:11160]
Step 2 of 3: diaminobutyrate acetyltransferase (EC 2.3.1.178). Genes: ectA (BJB45_16510, W1NCH6)
  L-2,4-diaminobutanoate + acetyl-CoA = (2S)-4-acetamido-2-aminobutanoate + CoA + H(+) [RHEA:16901]
Step 3 of 3: ectoine synthase (EC 4.2.1.108). Genes: ectC (BJB45_16520, W1NBN4)
  (2S)-4-acetamido-2-aminobutanoate = L-ectoine + H2O [RHEA:17281]

Pathway: ectoine biosynthesis (amine and polyamine biosynthesis) in Halomonas huangheensis.
